MapMan bin: Chromatin organisation > post-translational histone modification > histone phosphorylation
Species: Carpinus fangiana
Database: MapMan bin assignment (PLAZA 5.0)
Identifier: 12.3.5
Parent bin: Chromatin organisation > post-translational histone modification
Child terms with annotated genes: Chromatin organisation > post-translational histone modification > histone phosphorylation > protein kinase (AURORA) (3); Chromatin organisation > post-translational histone modification > histone phosphorylation > protein kinase (MLK) (6)

Chromatin organisation > post-translational histone modification > histone phosphorylation > protein kinase (AURORA) (3):
- Cfa001695
- Cfa013389
- Cfa024875

Chromatin organisation > post-translational histone modification > histone phosphorylation > protein kinase (MLK) (6):
- Cfa003657
- Cfa009625
- Cfa013382
- Cfa016440
- Cfa021542
- Cfa021549
